A KEGG organism pathway
Organism: Candidatus Electrothrix aestuarii (Prokaryotes > Bacteria > Thermodesulfobacteriota > Electrothrix)
Derived from the reference map by orthology, which does not show that the pathway is active here.
Only part of this genome's gene assignments is listed here.

[Reaction sequence 1 (genes listed for only part of it)]
1) L-Valine <=> 3-Methyl-2-oxobutanoic acid. L-Valine + 2-Oxoglutarate <=> 3-Methyl-2-oxobutanoic acid + L-Glutamate (R01214, EC 2.6.1.42). Catalysed by branched-chain amino acid aminotransferase: Q3M24_05745.
2) 3-Methyl-2-oxobutanoic acid => 2-Dehydropantoate. 5,10-Methylenetetrahydrofolate + 3-Methyl-2-oxobutanoic acid + H2O <=> Tetrahydrofolate + 2-Dehydropantoate (R01226, EC 2.1.2.11). Catalysed by 3-methyl-2-oxobutanoate hydroxymethyltransferase: panB (Q3M24_05435).
3) 2-Dehydropantoate <=> (R)-Pantoate. Reaction R02472.
4) New starting compound: L-Aspartate => beta-Alanine. L-Aspartate <=> beta-Alanine + CO2 (R00489, EC 4.1.1.11). Catalysed by aspartate 1-decarboxylase: panD (Q3M24_17180).
5) (R)-Pantoate + beta-Alanine => Pantothenate. ATP + (R)-Pantoate + beta-Alanine <=> AMP + Diphosphate + Pantothenate (R02473, EC 6.3.2.1). Catalysed by pantoate--beta-alanine ligase: panC (Q3M24_17160).

[Reaction sequence 2 (genes listed for only part of it)]
1) Pantothenate => D-4'-Phosphopantothenate. Reaction R03018.
2) D-4'-Phosphopantothenate => (R)-4'-Phosphopantothenoyl-L-cysteine. CTP + D-4'-Phosphopantothenate + L-Cysteine <=> CMP + Diphosphate + (R)-4'-Phosphopantothenoyl-L-cysteine (R04231, EC 6.3.2.5). Catalysed by phosphopantothenoylcysteine decarboxylase / phosphopantothenate---cysteine ligase: coaBC (Q3M24_08355).
3) (R)-4'-Phosphopantothenoyl-L-cysteine => Pantetheine 4'-phosphate. (R)-4'-Phosphopantothenoyl-L-cysteine <=> Pantetheine 4'-phosphate + CO2 (R03269, EC 4.1.1.36). Catalysed by phosphopantothenoylcysteine decarboxylase / phosphopantothenate---cysteine ligase: coaBC.
4) Pantetheine 4'-phosphate <=> Dephospho-CoA. ATP + Pantetheine 4'-phosphate <=> Diphosphate + Dephospho-CoA (R03035, EC 2.7.7.3). Catalysed by pantetheine-phosphate adenylyltransferase: coaD (Q3M24_04365).
5) Dephospho-CoA => CoA. ATP + Dephospho-CoA <=> ADP + CoA (R00130, EC 2.7.1.24). Catalysed by dephospho-CoA kinase: coaE (Q3M24_23300).

[Further reactions]
* Pyruvate => (S)-2-Acetolactate. (S)-2-Acetolactate + CO2 <=> 2 Pyruvate (R00226, EC 2.2.1.6). Catalysed by acetolactate synthase I/III small subunit: ilvN (Q3M24_19230).
* (S)-2-Acetolactate => (R)-2,3-Dihydroxy-3-methylbutanoate. (R)-2,3-Dihydroxy-3-methylbutanoate + NADP+ <=> (S)-2-Acetolactate + NADPH + H+ (R04439, EC 1.1.1.86). Catalysed by ketol-acid reductoisomerase: ilvC (Q3M24_19700).
* (R)-2,3-Dihydroxy-3-methylbutanoate => 3-Methyl-2-oxobutanoic acid. (R)-2,3-Dihydroxy-3-methylbutanoate <=> 3-Methyl-2-oxobutanoic acid + H2O (R04441, EC 4.2.1.9). Catalysed by dihydroxy-acid dehydratase: ilvD (Q3M24_03655).

Name of this pathway: Pantothenate and CoA biosynthesis - Candidatus Electrothrix aestuarii
KEGG pathway eaj00770
Class: Metabolism > Metabolism of cofactors and vitamins

[Modules complete in this genome]
* Valine/isoleucine biosynthesis, pyruvate => valine / 2-oxobutanoate => isoleucine (M00019)
* Pantothenate biosynthesis, valine/L-aspartate => pantothenate (M00119)
* Coenzyme A biosynthesis, pantothenate => CoA (M00120)
